AMP biosynthesis via de novo pathway in Tenacibaculum soleae

Class: Purine metabolism. Proteins placed by automatic annotation (unreviewed entries).

Sub-pathway: AMP from IMP
Step 1 of 2: adenylosuccinate synthase (EC 6.3.4.4). Genes: purA (BA195_09815, A0A1B9XY35)
  IMP + L-aspartate + GTP = N(6)-(1,2-dicarboxyethyl)-AMP + GDP + phosphate + 2 H(+) [RHEA:15753]
Step 2 of 2: adenylosuccinate lyase (EC 4.3.2.2). Genes: BA195_10685 (A0A1B9XYK4)
  (2S)-2-[5-amino-1-(5-phospho-beta-D-ribosyl)imidazole-4-carboxamido]succinate = 5-amino-1-(5-phospho-beta-D-ribosyl)imidazole-4-carboxamide + fumarate [RHEA:23920]
  N(6)-(1,2-dicarboxyethyl)-AMP = fumarate + AMP [RHEA:16853]
